MapMan bin: Cytoskeleton organisation > microfilament network > actin polymerisation > fimbrin actin-crosslinking factor
Species: Manihot esculenta
Database: MapMan bin assignment (MapMan store resource 540)
Identifier: 20.2.2.4
Parent bin: Cytoskeleton organisation > microfilament network > actin polymerisation

Genes assigned to this bin (5):
- LOC110601979 (fimbrin-1)
- LOC110611126 (fimbrin-1)
- LOC110628153 (fimbrin-5)
- LOC110628508 (fimbrin-2)
- LOC110629465 (fimbrin-2)
